A KEGG organism pathway
Organism: Candidatus Paracaedimonas acanthamoebae (Prokaryotes > Bacteria > Alphaproteobacteria > Paracaedimonas)
Genes are placed on KEGG's reference pathway by orthology. The organism may not use every step.

[Reaction sequence 1]
Step 1: Octanoyl-[acp] => [Lipoyl-carrier protein E2]-N6-octanoyl-L-lysine. Octanoyl-[acp] + Lipoyl-carrier protein E2 <=> [Lipoyl-carrier protein E2]-N6-octanoyl-L-lysine + Acyl-carrier protein (R12427, EC 2.3.1.181). Catalysed by lipoyl(octanoyl) transferase: IM40_01350.
Step 2: [Lipoyl-carrier protein E2]-N6-octanoyl-L-lysine => Enzyme N6-(dihydrolipoyl)lysine. [Lipoyl-carrier protein E2]-N6-octanoyl-L-lysine + [Fe-S] cluster scaffold protein carrying a [4Fe-4S]2+ cluster + 2 S-Adenosyl-L-methionine + 2 Reduced [2Fe-2S] ferredoxin + 8 H+ <=> Enzyme N6-(dihydrolipoyl)lysine + [Fe-S] cluster scaffold protein + 2 Hydrogen sulfide + 4 Fe2+ + 2 L-Methionine + 2 5'-Deoxyadenosine + 2 Oxidized [2Fe-2S] ferredoxin (R12423, EC 2.8.1.8). Catalysed by lipoyl synthase: IM40_06305.
Step 3: From the substrate of step 1: Octanoyl-[acp] => [Glycine cleavage system H]-N6-octanoyl-L-lysine. Octanoyl-[acp] + Glycine cleavage system H <=> [Glycine cleavage system H]-N6-octanoyl-L-lysine + Acyl-carrier protein (R12428, EC 2.3.1.181). Catalysed by lipoyl(octanoyl) transferase: IM40_01350.
Step 4: [Glycine cleavage system H]-N6-octanoyl-L-lysine => Dihydrolipoylprotein. [Glycine cleavage system H]-N6-octanoyl-L-lysine + [Fe-S] cluster scaffold protein carrying a [4Fe-4S]2+ cluster + 2 S-Adenosyl-L-methionine + 2 Reduced [2Fe-2S] ferredoxin + 8 H+ <=> Dihydrolipoylprotein + [Fe-S] cluster scaffold protein + 2 Hydrogen sulfide + 4 Fe2+ + 2 L-Methionine + 2 5'-Deoxyadenosine + 2 Oxidized [2Fe-2S] ferredoxin (R12424, EC 2.8.1.8). Catalysed by lipoyl synthase: IM40_06305.

[Further reactions]
Pyruvate + Thiamin diphosphate => 2-(alpha-Hydroxyethyl)thiamine diphosphate. Pyruvate + Thiamin diphosphate <=> 2-(alpha-Hydroxyethyl)thiamine diphosphate + CO2 (R00014, EC 1.2.4.1). Catalysed by pyruvate dehydrogenase E1 component subunit alpha: IM40_05360.
2-(alpha-Hydroxyethyl)thiamine diphosphate + Enzyme N6-(lipoyl)lysine <=> [Dihydrolipoyllysine-residue acetyltransferase] S-acetyldihydrolipoyllysine + Thiamin diphosphate (R03270, EC 1.2.4.1). Catalysed by pyruvate dehydrogenase E1 component subunit alpha: IM40_05360.
[Dihydrolipoyllysine-residue acetyltransferase] S-acetyldihydrolipoyllysine => Acetyl-CoA + Enzyme N6-(dihydrolipoyl)lysine. Acetyl-CoA + Enzyme N6-(dihydrolipoyl)lysine <=> CoA + [Dihydrolipoyllysine-residue acetyltransferase] S-acetyldihydrolipoyllysine (R02569, EC 2.3.1.12). Catalysed by pyruvate dehydrogenase E2 component (dihydrolipoyllysine-residue acetyltransferase): IM40_05350.
Enzyme N6-(dihydrolipoyl)lysine <=> Enzyme N6-(lipoyl)lysine. Enzyme N6-(dihydrolipoyl)lysine + NAD+ <=> Enzyme N6-(lipoyl)lysine + NADH + H+ (R07618, EC 1.8.1.4). Catalysed by dihydrolipoyl dehydrogenase: IM40_06310, IM40_07210.
Dihydrolipoylprotein <=> Lipoylprotein. Dihydrolipoylprotein + NAD+ <=> Lipoylprotein + NADH + H+ (R03815, EC 1.8.1.4). Catalysed by dihydrolipoyl dehydrogenase: IM40_06310, IM40_07210.
2-Oxoglutarate + Thiamin diphosphate => 3-Carboxy-1-hydroxypropyl-ThPP. 2-Oxoglutarate + Thiamin diphosphate <=> 3-Carboxy-1-hydroxypropyl-ThPP + CO2 (R00621, EC 1.2.4.2). Catalysed by 2-oxoglutarate dehydrogenase E1 component: sucA (IM40_07220).
3-Carboxy-1-hydroxypropyl-ThPP + Enzyme N6-(lipoyl)lysine <=> [Dihydrolipoyllysine-residue succinyltransferase] S-succinyldihydrolipoyllysine + Thiamin diphosphate (R03316, EC 1.2.4.2). Catalysed by 2-oxoglutarate dehydrogenase E1 component: sucA.
[Dihydrolipoyllysine-residue succinyltransferase] S-glutaryldihydrolipoyllysine => Enzyme N6-(dihydrolipoyl)lysine + Glutaryl-CoA. Glutaryl-CoA + Enzyme N6-(dihydrolipoyl)lysine <=> CoA + [Dihydrolipoyllysine-residue succinyltransferase] S-glutaryldihydrolipoyllysine (R02571, EC 2.3.1.61). Catalysed by 2-oxoglutarate dehydrogenase E2 component (dihydrolipoamide succinyltransferase): IM40_07215.
[Dihydrolipoyllysine-residue succinyltransferase] S-succinyldihydrolipoyllysine => Succinyl-CoA + Enzyme N6-(dihydrolipoyl)lysine. Succinyl-CoA + Enzyme N6-(dihydrolipoyl)lysine <=> CoA + [Dihydrolipoyllysine-residue succinyltransferase] S-succinyldihydrolipoyllysine (R02570, EC 2.3.1.61). Catalysed by 2-oxoglutarate dehydrogenase E2 component (dihydrolipoamide succinyltransferase): IM40_07215.

The pathway described above: Lipoic acid metabolism - Candidatus Paracaedimonas acanthamoebae
KEGG pathway caq00785
Class: Metabolism > Metabolism of cofactors and vitamins

[Modules complete in this genome]
Lipoic acid biosynthesis, plants and bacteria, octanoyl-ACP => dihydrolipoyl-E2/H (M00881)
